Osmoregulated periplasmic glucan (OPG) biosynthesis in Pseudooceanicola marinus

Class: Glycan metabolism. Proteins placed by automatic annotation (unreviewed entries).

Other members. Genes: mdoG (PSM7751_00494, A0A1X6YCG6)
